Organism: Fluviicola taffensis DSM 16823, genome GCF_000194605.1 (Bacteroidota); 6 of 8 orthologous groups of one pathway present.

- UbiE, Ubiquinone/menaquinone biosynthesis C-methylase UbiE/MenG (COG2226): FLUTA_RS00520 (WP_013684889.1, 212 aa), FLUTA_RS00790 (WP_013684941.1, 219 aa), FLUTA_RS11840 (WP_013687120.1, 244 aa), FLUTA_RS16965 (WP_013688132.1, 257 aa), FLUTA_RS17480 (WP_013688236.1, 310 aa), FLUTA_RS19100 (WP_013688548.1, 228 aa)
- BioF, 7-keto-8-aminopelargonate synthetase (COG0156; EC 2.3.1.47): FLUTA_RS00770 (WP_013684938.1, 422 aa), FLUTA_RS05635 (WP_013685894.1, 397 aa), FLUTA_RS12830 (WP_013687310.1, 353 aa)
  6-carboxyhexanoyl-[ACP] + L-alanine + H(+) = (8S)-8-amino-7-oxononanoate + holo-[ACP] + CO2
- BioA, Adenosylmethionine-8-amino-7-oxononanoate aminotransferase (COG0161; EC 2.6.1.62): FLUTA_RS16485 (WP_013688037.1, 428 aa)
  (8S)-8-amino-7-oxononanoate + S-adenosyl-L-methionine = S-adenosyl-4-methylsulfanyl-2-oxobutanoate + (7R,8S)-7,8-diammoniononanoate
- BioD, Dethiobiotin synthetase (COG0132; EC 6.3.3.3): FLUTA_RS16480 (WP_013688036.1, 204 aa)
  (7R,8S)-7,8-diammoniononanoate + CO2 + ATP = (4R,5S)-dethiobiotin + ADP + phosphate + 3 H(+)
- BioB, Biotin synthase (COG0502; EC 2.8.1.6): FLUTA_RS12825 (WP_013687309.1, 364 aa)
  (4R,5S)-dethiobiotin + (sulfur carrier)-SH + 2 reduced [2Fe-2S]-[ferredoxin] + 2 S-adenosyl-L-methionine = (sulfur carrier)-H + biotin + 2 5'-deoxyadenosine + 2 L-methionine + 2 oxidized [2Fe-2S]-[ferredoxin]
- BirA2, Biotin-protein ligase (COG0340; EC 6.3.4.15): FLUTA_RS13380 (WP_013687416.1, 253 aa)
  biotin + L-lysyl-[protein] + ATP = N(6)-biotinyl-L-lysyl-[protein] + AMP + diphosphate + H(+)
Not found in this genome: CypX (COG2124), BioW (COG1424)

Pathway or system: Biotin biosynthesis.
